Organism: Saltatorellus ferox. Proteins placed by automatic annotation (unreviewed entries).

Member: glycine hydroxymethyltransferase (EC 2.1.2.1). Genes: glyA (Poly30_29240, A0A518ETJ3)
  (6R)-5,10-methylene-5,6,7,8-tetrahydrofolate + glycine + H2O = (6S)-5,6,7,8-tetrahydrofolate + L-serine [RHEA:15481]
Member: methylenetetrahydrofolate reductase (NADH) (EC 1.5.1.54); methylenetetrahydrofolate reductase [NAD(P)H] (EC 1.5.1.20). Genes: metF (Poly30_16840, A0A518EQ13)
  (6S)-5-methyl-5,6,7,8-tetrahydrofolate + NAD(+) = (6R)-5,10-methylene-5,6,7,8-tetrahydrofolate + NADH + H(+) [RHEA:19821]
Member: formate--tetrahydrofolate ligase (EC 6.3.4.3). Genes: fhs (Poly30_00930, A0A518EKI5)
  (6S)-5,6,7,8-tetrahydrofolate + formate + ATP = (6R)-10-formyltetrahydrofolate + ADP + phosphate [RHEA:20221]
Member: methenyltetrahydrofolate cyclohydrolase (EC 3.5.4.9); methylenetetrahydrofolate dehydrogenase (NADP(+)) (EC 1.5.1.5). Genes: folD (Poly30_26490, A0A518ESQ4)
  (6R)-5,10-methenyltetrahydrofolate + H2O = (6R)-10-formyltetrahydrofolate + H(+) [RHEA:23700]
  (6R)-5,10-methylene-5,6,7,8-tetrahydrofolate + NADP(+) = (6R)-5,10-methenyltetrahydrofolate + NADPH [RHEA:22812]

Pathway: tetrahydrofolate interconversion (one-carbon metabolism) in Saltatorellus ferox.
